MapMan bin: Chromatin organisation > nucleosome remodeling > other chromatin remodeling activities > SMARCAL1-like group
Species: Triticum dicoccoides
Database: MapMan bin assignment (PLAZA 5.0)
Identifier: 12.4.8.4
Parent bin: Chromatin organisation > nucleosome remodeling > other chromatin remodeling activities
Child terms with annotated genes: Chromatin organisation > nucleosome remodeling > other chromatin remodeling activities > SMARCAL1-like group > chromatin remodeling factor (SMARCAL1) (3)

Chromatin organisation > nucleosome remodeling > other chromatin remodeling activities > SMARCAL1-like group > chromatin remodeling factor (SMARCAL1) (3):
LOC119363112, TRIDC2AG023180, TRIDC2BG022830
